RNA processing > pre-mRNA splicing > spliceosome assembly and disassembly > Intron-Lariat Spliceosome (ILS) complex
Vaccinium macrocarpon, MapMan bin assignment (PLAZA 5.0)

Identifier: 16.2.7.3
Parent bin: RNA processing > pre-mRNA splicing > spliceosome assembly and disassembly
Child terms with annotated genes: RNA processing > pre-mRNA splicing > spliceosome assembly and disassembly > Intron-Lariat Spliceosome (ILS) complex > component ILP1 (1); RNA processing > pre-mRNA splicing > spliceosome assembly and disassembly > Intron-Lariat Spliceosome (ILS) complex > helicase component Prp43 (1)

RNA processing > pre-mRNA splicing > spliceosome assembly and disassembly > Intron-Lariat Spliceosome (ILS) complex > component ILP1 (1):
vmacro14411

RNA processing > pre-mRNA splicing > spliceosome assembly and disassembly > Intron-Lariat Spliceosome (ILS) complex > helicase component Prp43 (1):
vmacro15100
